Organism: Streptococcus oralis subsp. dentisani. Proteins placed by automatic annotation (unreviewed entries).

Member: pyridoxal 5'-phosphate synthase (glutamine hydrolyzing) (EC 4.3.3.6). Genes: pdxS (CYK16_03670, A0A2I1UEK1)
  aldehydo-D-ribose 5-phosphate + D-glyceraldehyde 3-phosphate + L-glutamine = pyridoxal 5'-phosphate + L-glutamate + phosphate + 3 H2O + H(+) [RHEA:31507]
Member: pyridoxal 5'-phosphate synthase (glutamine hydrolyzing) (EC 4.3.3.6); glutaminase (EC 3.5.1.2). Genes: pdxT (CYK16_03675, A0A2I1UED7)
  aldehydo-D-ribose 5-phosphate + D-glyceraldehyde 3-phosphate + L-glutamine = pyridoxal 5'-phosphate + L-glutamate + phosphate + 3 H2O + H(+) [RHEA:31507]
  L-glutamine + H2O = L-glutamate + NH4(+) [RHEA:15889]

Pathway: pyridoxal 5'-phosphate biosynthesis (cofactor biosynthesis) in Streptococcus oralis subsp. dentisani.
